A pathway in Canis familiaris.

How the pathway is wired:
- IGFBP5 inhibits IGF1
- IGF1 leads to IGF1R
- IGF1R leads to IRS1
- IRS1 leads to PIK3CG
- PIK3CG leads to PDK1
- PDK1 leads to AKT1
- AKT1 inhibits GSK3B
- AKT1 leads to MTOR (dashed line)
- AKT1 inhibits FoxO
- GSK3B inhibits NEB
- GSK3B inhibits EIF2B2
- NEB leads to WASL
- WASL leads to [Actin polymerization & myofibrillogenesis]
- EIF2B2 leads to [Protein synthesis]
- FoxO inhibits mTORC1 complex:MLST8:AKT1S1:RPTOR:DEPTOR:MTOR complex (dashed line)
- FoxO leads to LC3
- FoxO leads to FBXO32
- FoxO leads to TRIM63 (inhibited by PPARGC1A)
- mTORC1 complex:MLST8:AKT1S1:RPTOR:DEPTOR:MTOR complex inhibits SMAD3:SMAD2 complex
- mTORC1 complex:MLST8:AKT1S1:RPTOR:DEPTOR:MTOR complex leads to RPS6KB1
- mTORC1 complex:MLST8:AKT1S1:RPTOR:DEPTOR:MTOR complex leads to 4EPB (LOC119866572)
- SMAD3:SMAD2 complex inhibits AKT1
- RPS6KB1 inhibits IRS1
- RPS6KB1 leads to [Protein synthesis]
- 4EPB (LOC119866572) leads to [Protein synthesis]
- LC3 leads to [Protein degradation]
- FBXO32 leads to FoxO
- FBXO32 inhibits mTORC1 complex:MLST8:AKT1S1:RPTOR:DEPTOR:MTOR complex (dashed line)
- FBXO32 leads to [Protein degradation]
- TRIM63 leads to [Protein degradation]
- TNF leads to TNFRSF1A
- TNFRSF1A leads to JNK
- JNK inhibits IRS1
- ITGB1 leads to ILK
- ILK leads to IGF1R
- PTEN inhibits PIK3CG
- MSTN leads to ACVR2B
- ACVR2B leads to SMAD3:SMAD2 complex
- PLD1 leads to MTOR
- mTORC2 complex:MLST8:MAPKAP1:RICTOR:MTOR complex leads to AKT1
- PRKAB1 leads to FoxO
- Amino acid leads to mTORC1 complex:MLST8:AKT1S1:RPTOR:DEPTOR:MTOR complex
- PRKAB1 inhibits mTORC1 complex:MLST8:AKT1S1:RPTOR:DEPTOR:MTOR complex
- (TWEAK, TNF) leads to TNFRSF1A
- TNFRSF1A leads to NFKB1
- NFKB1 leads to TRIM63

Members (36): GSK3B, PIK3CG, SMAD3, LOC119866572, EIF2B2, WASL, PPARGC1A, SMAD2, PRKAB1, MSTN, MLST8, TWEAK, AKT1, ITGB1, NEB, FBXO32, AKT1S1, TNFRSF1A, TRIM63, IRS1, PLD1, ILK, PDK1, MTOR, RPS6KB1, TNF, PTEN, IGF1R, RPTOR, IGF1, DEPTOR, IGFBP5, ACVR2B, NFKB1, MAPKAP1, RICTOR

Compounds: Amino acid (CHEBI:33709)

This is the pathway: Factors and pathways affecting insulin-like growth factor (IGF1)-Akt signaling
Canis familiaris pathway, WikiPathways WP3850
This pathway was inferred from Homo sapiens pathway WP3850.gpml (WP3850_r141685) with a 88.0% conversion rate.
Classified as: insulin-like growth factor signaling pathway; growth factor signaling pathway; signaling pathway; cell of skeletal muscle

The signaling pathway that involves insulin-like growth factor 1 (IGF1), and a variety of other components that affect the pathway, plays an important role in the regulation of skeletal muscle growth. The kinase Akt, or protein kinase B (PKB), is a central component in the pathway and is involved in both muscle synthesis, through mammalian target of rapmycin (mTOR) and glycogen synthase kinase 3B (GSK3B), and muscle degradation, through the transcription factors of the FoxO family. The pathway also involves several feedback loops such as the negative feedback of S6K, phosphorylated by mTORC1, which  inhibits IRS, or the positive feedback of mTORC2, which is necessary to maximize the activation of Akt. A variety of other factors and pathways also influence the IGF1-Akt signaling pathway at various points.

Proteins on this pathway have targeted assays available via the CPTAC Assay Portal

Linked pathways: Actin polymerization & myofibrillogenesis; Protein synthesis; Protein degradation
Diagram labels: Skeletal muscle cell; Myostatin
Notes on components:
- PIK3CG: phosphatidlinositol 3-kinase
- WASL: "N-WASP" originally
- FoxO: family of transcription factors
- ITGB1: "Integrin B1" originally
- FBXO32: FBXO32/atrogin-1
- TNFRSF1A: "TNFrec" originally
- IRS1: not sure, because also 2, 3, 4
- MTOR: effect of AKT on MTOR is indirect
- MTOR: Part of two multiprotein complexes, TORC 1 and TORC 2
- IGF1R: "IGF1rec" originally
- IGFBP5: most important of grup of IGF binding proteins that inhibit binding of IGF1 to its receptor
- ACVR2B: "ActRIIB" originally
References:
- Schiaffino S et al. (2011) Regulation of skeletal muscle growth by the IGF1-Akt/PKB pathway: insights from genetic models. Skelet Muscle. PMID 21798082